Pathway: Pertussis - Glaciimonas sp. PAMC28666
KEGG pathway glc05133
Organism: Glaciimonas sp. PAMC28666 (Prokaryotes > Bacteria > Betaproteobacteria > Glaciimonas)
Genes are placed on KEGG's reference pathway by orthology. The organism may not use every step.
Class: Human Diseases > Infectious disease: bacterial

Interactions and regulation (reference wiring, genes placed by orthology)
- Key: -> activation, -| inhibition, => induced expression, =| repressed expression, --- binding, -+- dissociation, ..> indirect effect, -/- lost interaction, ... state change.
- JQN73_04010 [fimA] is linked to Heparin (relation type not given)
- JQN73_04020 [fhaB] group (JQN73_04020 [fhaB], JQN73_04025 [fhaB], JQN73_09470 [fhaB], JQN73_11375 [fhaB], JQN73_15935 [fhaB]) is linked to Glycolipid (relation type not given)

Genes
- JQN73_04010: type 1 fimbrial protein [K07345]
- JQN73_04000: fimbrial biogenesis outer membrane usher protein [K07347]
- JQN73_05690: fimbrial biogenesis outer membrane usher protein [K07347]
- JQN73_13550: HlyD family type I secretion periplasmic adaptor subunit [K11003]
- JQN73_13545: peptidase domain-containing ABC transporter [K11004]
- JQN73_07245: TolC family protein [K12340]
- JQN73_08040: TolC family outer membrane protein [K12340]
- JQN73_04020: hemagglutinin repeat-containing protein [K15125]
- JQN73_04025: hemagglutinin repeat-containing protein [K15125]
- JQN73_09470: hemagglutinin repeat-containing protein [K15125]
- JQN73_11375: hemagglutinin repeat-containing protein [K15125]
- JQN73_15935: hemagglutinin repeat-containing protein [K15125]
